Pyridoxal 5'-phosphate biosynthesis in Meiothermus granaticius NBRC 107808

Class: Cofactor biosynthesis. Proteins placed by automatic annotation (unreviewed entries).

Member: pyridoxal 5'-phosphate synthase (glutamine hydrolyzing) (EC 4.3.3.6). Genes: pdxS (Mgrana_02903, A0A399F7H5)
  aldehydo-D-ribose 5-phosphate + D-glyceraldehyde 3-phosphate + L-glutamine = pyridoxal 5'-phosphate + L-glutamate + phosphate + 3 H2O + H(+) [RHEA:31507]
Member: pyridoxal 5'-phosphate synthase (glutamine hydrolyzing) (EC 4.3.3.6); glutaminase (EC 3.5.1.2). Genes: pdxT (Mgrana_01167, A0A399FCY3)
  aldehydo-D-ribose 5-phosphate + D-glyceraldehyde 3-phosphate + L-glutamine = pyridoxal 5'-phosphate + L-glutamate + phosphate + 3 H2O + H(+) [RHEA:31507]
  L-glutamine + H2O = L-glutamate + NH4(+) [RHEA:15889]
